mRNA surveillance pathway - Symphalangus syndactylus (siamang)
KEGG pathway ssyn03015
Organism: Symphalangus syndactylus (siamang) (Eukaryotes > Animals > Mammals > Primates)
The steps and any description are KEGG's general ones. This genome's genes are matched to them by orthology.
Class: Genetic Information Processing > Translation

Interactions and regulation (reference wiring, genes placed by orthology)
NCBP1 binds NCBP2L/NCBP2 and UPF1.
NUDT21 binds CPSF6/CPSF7.
CLP1 binds PCF11.
The complex of FIP1L1 + CPSF3 + CPSF2 + CPSF1 + CPSF4L/CPSF4 binds the complex of WDR33 + WDR82/129471394 [WDR82] + PPP1CC/PPP1CB/PPP1CA + SSU72 group (SSU72, SSU72L6, 129475620 [SSU72], 129483916 [SSU72], 129483917 [SSU72], 129483918 [SSU72], 129483919 [SSU72]).
NXF3 group (NXF3, NXF1, 129475949 [NXF], 129475952 [NXF], 129475953 [NXF]) binds NXT1/NXT2.
SYMPK binds the complex of CSTF1 + CSTF2/CSTF2T + CSTF3.
MSI1/MSI2/129465759 [MSI] binds PABPC3 group (PABPC3, PABPC4, PABPC1L, PABPC5, PABPC1L2A, PABPC4L, PABPC1, 129475840 [PABPC]).
ETF1 binds the complex of UPF1 + UPF2 + UPF3A/UPF3B.
The complex of UPF1 + UPF2 + UPF3A/UPF3B binds GSPT1/GSPT2.
GSPT1/GSPT2 binds PABPC3 group.
SMG1 binds PPP2CB group (PPP2CB, PPP2CA, PPP2R1A, PPP2R1B, PPP2R2D, PPP2R2C, PPP2R2B, PPP2R2A, PPP2R3C, PPP2R3A, PPP2R5A, PPP2R5B, PPP2R5D, PPP2R5C, PPP2R5E, 129475538 [PPP2R3]) and SMG7.
SMG1 activates UPF1 by phosphorylation and binding.
SMG7 binds SMG5 and UPF1.
SMG5 binds UPF1.
PPP2CB group binds SMG5 and SMG6.
SMG6 binds UPF1.
HBS1L binds PELO.

Genes
RNMT (129460900): mRNA (guanine-N7-)-methyltransferase [K00565; EC 2.1.1.56]
ETF1 (129486338): peptide chain release factor subunit 1 [K03265]
GSPT1 (129463187): peptide chain release factor subunit 3 [K03267]
GSPT2 (129475099): peptide chain release factor subunit 3 [K03267]
PPP2R1A (129460685): serine/threonine-protein phosphatase 2A regulatory subunit A [K03456]
PPP2R1B (129479627): serine/threonine-protein phosphatase 2A regulatory subunit A [K03456]
PPP2R2D (129464183): serine/threonine-protein phosphatase 2A regulatory subunit B [K04354]
PPP2R2C (129464325): serine/threonine-protein phosphatase 2A regulatory subunit B [K04354]
PPP2R2B (129486207): serine/threonine-protein phosphatase 2A regulatory subunit B [K04354]
PPP2R2A (129491424): serine/threonine-protein phosphatase 2A regulatory subunit B [K04354]
PPP2CB (129491479): (RefSeq) serine\/threonine-protein phosphatase 2A catalytic subunit beta isoform [K04382; EC 3.1.3.16]
PPP2CA (129493383): (RefSeq) serine\/threonine-protein phosphatase 2A catalytic subunit alpha isoform [K04382; EC 3.1.3.16]
SYMPK (129466223): symplekin [K06100]
PPP1CC (129459708): serine/threonine-protein phosphatase PP1 catalytic subunit [K06269; EC 3.1.3.16]
PPP1CB (129468431): serine/threonine-protein phosphatase PP1 catalytic subunit [K06269; EC 3.1.3.16]
PPP1CA (129478390): serine/threonine-protein phosphatase PP1 catalytic subunit [K06269; EC 3.1.3.16]
PELO (129467848): protein pelota [K06965]
SMG1 (129468362): serine/threonine-protein kinase SMG1 [K08873; EC 2.7.11.1]
SMG6 (129470538): protein SMG6 [K11124; EC 3.1.-.-]
SMG5 (134734417): protein SMG5 [K11125]
129475538: serine/threonine-protein phosphatase 2A regulatory subunit B'' [K11583]
PPP2R3C (129489211): serine/threonine-protein phosphatase 2A regulatory subunit B'' [K11583]
PPP2R3A (129491270): serine/threonine-protein phosphatase 2A regulatory subunit B'' [K11583]
PPP2R5A (129458757): serine/threonine-protein phosphatase 2A regulatory subunit B' [K11584]
PPP2R5B (129465613): serine/threonine-protein phosphatase 2A regulatory subunit B' [K11584]
PPP2R5D (129473060): serine/threonine-protein phosphatase 2A regulatory subunit B' [K11584]
PPP2R5C (129487428): serine/threonine-protein phosphatase 2A regulatory subunit B' [K11584]
PPP2R5E (129487785): serine/threonine-protein phosphatase 2A regulatory subunit B' [K11584]
DDX39B (129472942): ATP-dependent RNA helicase UAP56/SUB2 [K12812; EC 5.6.2.7]
ACIN1 (129489343): apoptotic chromatin condensation inducer in the nucleus [K12875]
RBM8A (134734221): RNA-binding protein 8A [K12876]
MAGOH (129458906): protein mago nashi [K12877]
129468317: protein mago nashi [K12877]
129470469: protein mago nashi [K12877]
MAGOHB (129483373): protein mago nashi [K12877]
ALYREF (129461829): THO complex subunit 4 [K12881]
NCBP1 (129479132): nuclear cap-binding protein subunit 1 [K12882]
NCBP2L (129476325): nuclear cap-binding protein subunit 2 [K12883]
NCBP2 (134733237): nuclear cap-binding protein subunit 2 [K12883]
EIF4A3 (129461596): ATP-dependent RNA helicase [K13025; EC 5.6.2.7]
FUS (129492588): RNA-binding protein FUS [K13098]
PNN (129489181): pinin [K13114]
PABPC3 (129464012): polyadenylate-binding protein [K13126]
PABPC4 (129469038): polyadenylate-binding protein [K13126]
PABPC1L (129474740): polyadenylate-binding protein [K13126]
PABPC5 (129475521): polyadenylate-binding protein [K13126]
129475840: polyadenylate-binding protein [K13126]
PABPC1L2A (129475926): polyadenylate-binding protein [K13126]
PABPC4L (129481059): polyadenylate-binding protein [K13126]
PABPC1 (129486669): polyadenylate-binding protein [K13126]
SRRM1 (129472734): serine/arginine repetitive matrix protein 1 [K13171]
RNGTT (129470554): mRNA-capping enzyme [K13917; EC 2.7.7.50, 3.6.1.74]
129475949: nuclear RNA export factor [K14284]
129475952: nuclear RNA export factor [K14284]
129475953: nuclear RNA export factor [K14284]
NXF3 (129475960): nuclear RNA export factor [K14284]
NXF1 (129488144): nuclear RNA export factor [K14284]
NXT1 (129474565): NTF2-related export protein 1/2 [K14285]
NXT2 (129475975): NTF2-related export protein 1/2 [K14285]
PYM1 (129465359): partner of Y14 and mago [K14294]
CASC3 (129470399): protein CASC3 [K14323]
129459819: histone deacetylase complex subunit SAP18 [K14324]
SAP18 (129464094): histone deacetylase complex subunit SAP18 [K14324]
RNPS1 (129462653): RNA-binding protein with serine-rich domain 1 [K14325]
UPF1 (129459232): regulator of nonsense transcripts 1 [K14326; EC 5.6.2.5, 5.6.2.3]
UPF2 (129491878): regulator of nonsense transcripts 2 [K14327]
UPF3A (129464082): regulator of nonsense transcripts 3 [K14328]
UPF3B (129475554): regulator of nonsense transcripts 3 [K14328]
PAPOLG (129461515): poly(A) polymerase [K14376; EC 2.7.7.19]
PAPOLA (129487466): poly(A) polymerase [K14376; EC 2.7.7.19]
PAPOLB (129489517): poly(A) polymerase [K14376; EC 2.7.7.19]
PABPN1L (129457546): polyadenylate-binding protein 2 [K14396]
129489354: polyadenylate-binding protein 2 [K14396]
NUDT21 (129492761): cleavage and polyadenylation specificity factor subunit 5 [K14397]
CPSF6 (129459326): cleavage and polyadenylation specificity factor subunit 6/7 [K14398]
CPSF7 (129483499): cleavage and polyadenylation specificity factor subunit 6/7 [K14398]
CLP1 (129493174): polyribonucleotide 5'-hydroxyl-kinase [K14399; EC 2.7.1.78]
PCF11 (129483861): pre-mRNA cleavage complex 2 protein Pcf11 [K14400]
CPSF1 (129486932): cleavage and polyadenylation specificity factor subunit 1 [K14401]
CPSF2 (129487518): cleavage and polyadenylation specificity factor subunit 2 [K14402]
CPSF3 (129468379): cleavage and polyadenylation specificity factor subunit 3 [K14403; EC 3.1.27.-]
CPSF4L (129463197): cleavage and polyadenylation specificity factor subunit 4 [K14404]
CPSF4 (129489619): cleavage and polyadenylation specificity factor subunit 4 [K14404]
FIP1L1 (129491021): pre-mRNA 3'-end-processing factor FIP1 [K14405]
CSTF1 (129474877): cleavage stimulation factor subunit 1 [K14406]
CSTF2 (129476427): cleavage stimulation factor subunit 2 [K14407]
CSTF2T (129480495): cleavage stimulation factor subunit 2 [K14407]
CSTF3 (129484262): cleavage stimulation factor subunit 3 [K14408]
SMG7 (129458832): protein SMG7 [K14409]
MSI1 (129460138): RNA-binding protein Musashi [K14411]
129465759: RNA-binding protein Musashi [K14411]
MSI2 (129469584): RNA-binding protein Musashi [K14411]
HBS1L (129473766): elongation factor 1 alpha-like protein [K14416]
129471394: COMPASS component SWD2 [K14962]
WDR82 (129480697): COMPASS component SWD2 [K14962]
WDR33 (129472079): polyadenylation factor subunit 2 [K15542]
SSU72 (129472714): RNA polymerase II subunit A C-terminal domain phosphatase SSU72 [K15544; EC 3.1.3.16]
129475620: RNA polymerase II subunit A C-terminal domain phosphatase SSU72 [K15544; EC 3.1.3.16]
129483916: RNA polymerase II subunit A C-terminal domain phosphatase SSU72 [K15544; EC 3.1.3.16]
129483917: RNA polymerase II subunit A C-terminal domain phosphatase SSU72 [K15544; EC 3.1.3.16]
129483918: RNA polymerase II subunit A C-terminal domain phosphatase SSU72 [K15544; EC 3.1.3.16]
129483919: RNA polymerase II subunit A C-terminal domain phosphatase SSU72 [K15544; EC 3.1.3.16]
SSU72L6 (129484023): RNA polymerase II subunit A C-terminal domain phosphatase SSU72 [K15544; EC 3.1.3.16]
DDX19B (129492577): ATP-dependent RNA helicase DDX19/DBP5 [K18655; EC 5.6.2.7]
DDX19A (129492578): ATP-dependent RNA helicase DDX19/DBP5 [K18655; EC 5.6.2.7]
134734089: ATP-dependent RNA helicase DDX19/DBP5 [K18655; EC 5.6.2.7]
GLE1 (129478825): nucleoporin GLE1 [K18723]
TARDBP (129472592): TAR DNA-binding protein 43 [K23600]
